Ubiquinone biosynthesis in Pycnococcus provasolii

Class: Cofactor biosynthesis. Proteins placed by automatic annotation (unreviewed entries).

Member: 2-methoxy-6-polyprenyl-1,4-benzoquinol methylase (EC 2.1.1.201). Genes: COQ5 (PPROV_000534900, A0A830HHK8)
  a 2-methoxy-6-(all-trans-polyprenyl)benzene-1,4-diol + S-adenosyl-L-methionine = a 5-methoxy-2-methyl-3-(all-trans-polyprenyl)benzene-1,4-diol + S-adenosyl-L-homocysteine + H(+) [RHEA:28286]
Member: 3-demethylubiquinol 3-O-methyltransferase (EC 2.1.1.64); polyprenyldihydroxybenzoate methyltransferase (EC 2.1.1.114). Genes: COQ3 (PPROV_000834300, A0A830HRK9)
  a 3-demethylubiquinol + S-adenosyl-L-methionine = a ubiquinol + S-adenosyl-L-homocysteine + H(+) [RHEA:44380]
  a 3-demethylubiquinone + S-adenosyl-L-methionine = a ubiquinone + S-adenosyl-L-homocysteine [RHEA:81215]
  a 3,4-dihydroxy-5-(all-trans-polyprenyl)benzoate + S-adenosyl-L-methionine = a 4-hydroxy-3-methoxy-5-(all-trans-polyprenyl)benzoate + S-adenosyl-L-homocysteine + H(+) [RHEA:44452]
Member: 4-hydroxybenzoate polyprenyltransferase (EC 2.5.1.39). Genes: PPROV_000804500 (A0A830HQV9)
  an all-trans-polyprenyl diphosphate + 4-hydroxybenzoate = a 4-hydroxy-3-(all-trans-polyprenyl)benzoate + diphosphate [RHEA:44504]
Member: 4-hydroxy-3-methoxy-5-polyprenylbenzoate decarboxylase (EC 4.1.1.130). Genes: PPROV_000387400 (A0A830HEI9)
  a 4-hydroxy-3-methoxy-5-(all-trans-polyprenyl)benzoate + H(+) = a 2-methoxy-6-(all-trans-polyprenyl)phenol + CO2 [RHEA:81179]
Other members. Genes: PPROV_000252100 (A0A830H915)
